Valine, leucine and isoleucine degradation - Brucella abortus 2308
KEGG pathway bmf00280
Organism: Brucella abortus 2308 (Prokaryotes > Bacteria > Alphaproteobacteria > Brucella)
Projected from a reference pathway through KEGG orthologs, so not all of it need apply to this organism.
Class: Metabolism > Amino acid metabolism

## Leucine degradation, leucine => acetoacetate + acetyl-CoA (module M00036, complete in this genome)
Step 1: L-Leucine <=> 4-Methyl-2-oxopentanoate. L-Leucine + 2-Oxoglutarate <=> 4-Methyl-2-oxopentanoate + L-Glutamate (R01090, EC 2.6.1.42). Catalysed by branched-chain amino acid aminotransferase: BAB2_0572.
Step 2: 4-Methyl-2-oxopentanoate + Enzyme N6-(lipoyl)lysine => [Dihydrolipoyllysine-residue (2-methylpropanoyl)transferase] S-(3-methylbutanoyl)dihydrolipoyllysine. 4-Methyl-2-oxopentanoate + Thiamin diphosphate <=> 3-Methyl-1-hydroxybutyl-ThPP + CO2 (R07601, EC 1.2.4.4). Catalysed by 2-oxoisovalerate dehydrogenase E1 component subunit alpha: BAB2_0715; 2-oxoisovalerate dehydrogenase E1 component subunit beta: BAB2_0714; 2-oxoisovalerate dehydrogenase E1 component: BAB2_0031. Then: 3-Methyl-1-hydroxybutyl-ThPP + Enzyme N6-(lipoyl)lysine <=> [Dihydrolipoyllysine-residue (2-methylpropanoyl)transferase] S-(3-methylbutanoyl)dihydrolipoyllysine + Thiamin diphosphate (R07602, EC 1.2.4.4). Catalysed by 2-oxoisovalerate dehydrogenase E1 component subunit alpha: BAB2_0715; 2-oxoisovalerate dehydrogenase E1 component subunit beta: BAB2_0714; 2-oxoisovalerate dehydrogenase E1 component: BAB2_0031.
Step 3: [Dihydrolipoyllysine-residue (2-methylpropanoyl)transferase] S-(3-methylbutanoyl)dihydrolipoyllysine => 3-Methylbutanoyl-CoA + Enzyme N6-(dihydrolipoyl)lysine. 3-Methylbutanoyl-CoA + Enzyme N6-(dihydrolipoyl)lysine <=> CoA + [Dihydrolipoyllysine-residue (2-methylpropanoyl)transferase] S-(3-methylbutanoyl)dihydrolipoyllysine (R04097, EC 2.3.1.168). Catalysed by 2-oxoisovalerate dehydrogenase E2 component (dihydrolipoyl transacylase): BAB2_0713.
Step 4: Enzyme N6-(dihydrolipoyl)lysine => Enzyme N6-(lipoyl)lysine. Enzyme N6-(dihydrolipoyl)lysine + NAD+ <=> Enzyme N6-(lipoyl)lysine + NADH + H+ (R07618, EC 1.8.1.4). Catalysed by dihydrolipoyl dehydrogenase: BAB1_1149, lpdA-2 (BAB1_1918), lpdA-3 (BAB2_0712).
Step 5: From the product of step 3: 3-Methylbutanoyl-CoA => 3-Methylcrotonyl-CoA. 3-Methylbutanoyl-CoA + FAD <=> 3-Methylcrotonyl-CoA + FADH2 (R04095, EC 1.3.8.7). Catalysed by acyl-CoA dehydrogenase: BAB2_0439.
Step 6: 3-Methylcrotonyl-CoA => 3-Methylglutaconyl-CoA. ATP + 3-Methylcrotonyl-CoA + HCO3- <=> ADP + Orthophosphate + 3-Methylglutaconyl-CoA (R04138, EC 6.4.1.4). Catalysed by 3-methylcrotonyl-CoA carboxylase alpha subunit: BAB1_0018; 3-methylcrotonyl-CoA carboxylase beta subunit: BAB1_0019.
Step 7: 3-Methylglutaconyl-CoA <=> (S)-3-Hydroxy-3-methylglutaryl-CoA. (S)-3-Hydroxy-3-methylglutaryl-CoA <=> 3-Methylglutaconyl-CoA + H2O (R02085, EC 4.2.1.18). Catalysed by methylglutaconyl-CoA hydratase: BAB1_0016.
Step 8: (S)-3-Hydroxy-3-methylglutaryl-CoA => Acetoacetate. (S)-3-Hydroxy-3-methylglutaryl-CoA <=> Acetyl-CoA + Acetoacetate (R01360, EC 4.1.3.4). Catalysed by hydroxymethylglutaryl-CoA lyase: BAB1_0017.

## Propanoyl-CoA metabolism, propanoyl-CoA => succinyl-CoA (module M00741, complete in this genome)
Step 1: Propanoyl-CoA => (S)-Methylmalonyl-CoA. ATP + Propanoyl-CoA + HCO3- <=> ADP + Orthophosphate + (S)-Methylmalonyl-CoA (R01859, EC 6.4.1.3). Catalysed by propionyl-CoA carboxylase alpha subunit: BAB1_1211; propionyl-CoA carboxylase beta subunit: BAB1_1210.
Step 2: (S)-Methylmalonyl-CoA <=> (R)-Methylmalonyl-CoA. (R)-Methylmalonyl-CoA <=> (S)-Methylmalonyl-CoA (R02765, EC 5.1.99.1). Catalysed by methylmalonyl-CoA/ethylmalonyl-CoA epimerase: BAB1_0838.
Step 3: (R)-Methylmalonyl-CoA <=> Succinyl-CoA (R00833, EC 5.4.99.2). Catalysed by methylmalonyl-CoA mutase: bhbA (BAB1_1212).

## Further reactions
3-Methyl-2-oxobutanoic acid + Thiamin diphosphate => 2-Methyl-1-hydroxypropyl-ThPP. 3-Methyl-2-oxobutanoic acid + Thiamin diphosphate <=> 2-Methyl-1-hydroxypropyl-ThPP + CO2 (R07599, EC 1.2.4.4). Catalysed by 2-oxoisovalerate dehydrogenase E1 component subunit alpha: BAB2_0715; 2-oxoisovalerate dehydrogenase E1 component subunit beta: BAB2_0714; 2-oxoisovalerate dehydrogenase E1 component: BAB2_0031.
2-Methyl-1-hydroxypropyl-ThPP + Enzyme N6-(lipoyl)lysine <=> [Dihydrolipoyllysine-residue (2-methylpropanoyl)transferase] S-(2-methylpropanoyl)dihydrolipoyllysine + Thiamin diphosphate (R07600, EC 1.2.4.4). Catalysed by 2-oxoisovalerate dehydrogenase E1 component subunit alpha: BAB2_0715; 2-oxoisovalerate dehydrogenase E1 component subunit beta: BAB2_0714; 2-oxoisovalerate dehydrogenase E1 component: BAB2_0031.
(S)-3-Methyl-2-oxopentanoic acid + Thiamin diphosphate => 2-Methyl-1-hydroxybutyl-ThPP. (S)-3-Methyl-2-oxopentanoic acid + Thiamin diphosphate <=> 2-Methyl-1-hydroxybutyl-ThPP + CO2 (R07603, EC 1.2.4.4). Catalysed by 2-oxoisovalerate dehydrogenase E1 component subunit alpha: BAB2_0715; 2-oxoisovalerate dehydrogenase E1 component subunit beta: BAB2_0714; 2-oxoisovalerate dehydrogenase E1 component: BAB2_0031.
Enzyme N6-(lipoyl)lysine + 2-Methyl-1-hydroxybutyl-ThPP => [Dihydrolipoyllysine-residue (2-methylpropanoyl)transferase] S-(2-methylbutanoyl)dihydrolipoyllysine + Thiamin diphosphate. 2-Methyl-1-hydroxybutyl-ThPP + Enzyme N6-(lipoyl)lysine <=> [Dihydrolipoyllysine-residue (2-methylpropanoyl)transferase] S-(2-methylbutanoyl)dihydrolipoyllysine + Thiamin diphosphate (R07604, EC 1.2.4.4). Catalysed by 2-oxoisovalerate dehydrogenase E1 component subunit alpha: BAB2_0715; 2-oxoisovalerate dehydrogenase E1 component subunit beta: BAB2_0714; 2-oxoisovalerate dehydrogenase E1 component: BAB2_0031.
[Dihydrolipoyllysine-residue (2-methylpropanoyl)transferase] S-(2-methylbutanoyl)dihydrolipoyllysine => (S)-2-Methylbutanoyl-CoA + Enzyme N6-(dihydrolipoyl)lysine. (S)-2-Methylbutanoyl-CoA + Enzyme N6-(dihydrolipoyl)lysine <=> CoA + [Dihydrolipoyllysine-residue (2-methylpropanoyl)transferase] S-(2-methylbutanoyl)dihydrolipoyllysine (R03174, EC 2.3.1.168). Catalysed by 2-oxoisovalerate dehydrogenase E2 component (dihydrolipoyl transacylase): BAB2_0713.
(S)-2-Methylbutanoyl-CoA => 2-Methylbut-2-enoyl-CoA. (S)-2-Methylbutanoyl-CoA + Acceptor <=> 2-Methylbut-2-enoyl-CoA + Reduced acceptor (R03172, EC 1.3.8.1, 1.3.8.7). Catalysed by butyryl-CoA dehydrogenase: BAB2_0791; acyl-CoA dehydrogenase: BAB2_0439.
2-Methylbut-2-enoyl-CoA => (2S,3S)-3-Hydroxy-2-methylbutanoyl-CoA. (2S,3S)-3-Hydroxy-2-methylbutanoyl-CoA <=> 2-Methylbut-2-enoyl-CoA + H2O (R04204, EC 4.2.1.17). Catalysed by enoyl-CoA hydratase: BAB1_2185, BAB2_1046; 3-hydroxyacyl-CoA dehydrogenase / enoyl-CoA hydratase / 3-hydroxybutyryl-CoA epimerase: BAB2_0444.
(2S,3S)-3-Hydroxy-2-methylbutanoyl-CoA <=> 2-Methylacetoacetyl-CoA. (2S,3S)-3-Hydroxy-2-methylbutanoyl-CoA + NAD+ <=> 2-Methylacetoacetyl-CoA + NADH + H+ (R04203, EC 1.1.1.35). Catalysed by 3-hydroxyacyl-CoA dehydrogenase / enoyl-CoA hydratase / 3-hydroxybutyryl-CoA epimerase: BAB2_0444.
Acetyl-CoA <=> Acetoacetyl-CoA. 2 Acetyl-CoA <=> CoA + Acetoacetyl-CoA (R00238, EC 2.3.1.9). Catalysed by acetyl-CoA C-acetyltransferase: phbA-2 (BAB2_0790), phbA-1 (BAB1_1783), BAB2_0443.
[Dihydrolipoyllysine-residue (2-methylpropanoyl)transferase] S-(2-methylpropanoyl)dihydrolipoyllysine => 2-Methylpropanoyl-CoA + Enzyme N6-(dihydrolipoyl)lysine. 2-Methylpropanoyl-CoA + Enzyme N6-(dihydrolipoyl)lysine <=> CoA + [Dihydrolipoyllysine-residue (2-methylpropanoyl)transferase] S-(2-methylpropanoyl)dihydrolipoyllysine (R02662, EC 2.3.1.168). Catalysed by 2-oxoisovalerate dehydrogenase E2 component (dihydrolipoyl transacylase): BAB2_0713.
2-Methylpropanoyl-CoA => 2-Methylprop-2-enoyl-CoA. 2-Methylpropanoyl-CoA + Acceptor <=> 2-Methylprop-2-enoyl-CoA + Reduced acceptor (R02661, EC 1.3.8.1, 1.3.8.7). Catalysed by butyryl-CoA dehydrogenase: BAB2_0791; acyl-CoA dehydrogenase: BAB2_0439.
2-Methylprop-2-enoyl-CoA => (S)-3-Hydroxyisobutyryl-CoA. 2-Methylprop-2-enoyl-CoA + H2O <=> (S)-3-Hydroxyisobutyryl-CoA (R04224, EC 4.2.1.17). Catalysed by enoyl-CoA hydratase: BAB1_2185, BAB2_1046; 3-hydroxyacyl-CoA dehydrogenase / enoyl-CoA hydratase / 3-hydroxybutyryl-CoA epimerase: BAB2_0444.
(S)-3-Hydroxyisobutyrate <=> (S)-Methylmalonate semialdehyde. (S)-3-Hydroxyisobutyrate + NAD+ <=> (S)-Methylmalonate semialdehyde + NADH + H+ (R05066, EC 1.1.1.31). Catalysed by 3-hydroxyisobutyrate dehydrogenase: BAB1_1334.
(S)-Methylmalonate semialdehyde => Methylmalonate. (S)-Methylmalonate semialdehyde + NAD+ + H2O <=> Methylmalonate + NADH + H+ (R03869, EC 1.2.1.3). Catalysed by aldehyde dehydrogenase (NAD+): BAB2_0976, BAB2_0566.
3-Methylcrotonyl-CoA <=> 3-Hydroxyisovaleryl-CoA. 3-Hydroxyisovaleryl-CoA <=> 3-Methylcrotonyl-CoA + H2O (R04137, EC 4.2.1.17). Catalysed by enoyl-CoA hydratase: BAB1_2185, BAB2_1046; 3-hydroxyacyl-CoA dehydrogenase / enoyl-CoA hydratase / 3-hydroxybutyryl-CoA epimerase: BAB2_0444.
L-Valine <=> 3-Methyl-2-oxobutanoic acid. L-Valine + 2-Oxoglutarate <=> 3-Methyl-2-oxobutanoic acid + L-Glutamate (R01214, EC 2.6.1.42). Catalysed by branched-chain amino acid aminotransferase: BAB2_0572.
2-Methyl-3-oxopropanoate => Propanoyl-CoA. 2-Methyl-3-oxopropanoate + CoA + NAD+ <=> Propanoyl-CoA + CO2 + NADH + H+ (R00922, EC 1.2.1.27). Catalysed by malonate-semialdehyde dehydrogenase (acetylating) / methylmalonate-semialdehyde dehydrogenase: mmsA (BAB1_1840).
L-Isoleucine <=> (S)-3-Methyl-2-oxopentanoic acid. L-Isoleucine + 2-Oxoglutarate <=> (S)-3-Methyl-2-oxopentanoic acid + L-Glutamate (R02199, EC 2.6.1.42). Catalysed by branched-chain amino acid aminotransferase: BAB2_0572.
L-3-Aminoisobutanoate <=> (S)-Methylmalonate semialdehyde. L-Alanine + (S)-Methylmalonate semialdehyde <=> Pyruvate + L-3-Aminoisobutanoate (R04187, EC 2.6.1.18). Catalysed by beta-alanine--pyruvate transaminase: BAB2_0309.

## Modules complete in this genome
Leucine degradation, leucine => acetoacetate + acetyl-CoA (M00036)
Propanoyl-CoA metabolism, propanoyl-CoA => succinyl-CoA (M00741)
